Organism: Oryza officinalis

Inferred computationally, by protein orthology, from the curated rice pathway; names of forms and residue numbers follow that pathway's proteins.

Steps:

Step 1. Glycine hydroxymethyltransferase
Equation: L-Ser + THF → 5,10-methylene-THF + Gly + H2O
Takes place in: cytosol
Catalysed by: Homologues of SHMT [mitochondrial matrix], glycine hydroxymethyltransferase activity (EC 2.1.2.1)
Where:
  L-Ser = L-serine zwitterion
  THF = (6S)-5,6,7,8-tetrahydrofolate(2-)
  5,10-methylene-THF = (6R)-5,10-methylenetetrahydrofolic acid
  Gly = glycine zwitterion
  Homologues of SHMT = any of OfLcomp60_c0_seq1, OfLcomp29521_c0_seq1, OfLcomp29521_c0_seq2
Follows, from another pathway: dihydrofolate reductase
Leads on, in another pathway, to: folylpolyglutamate synthetase; Formate--tetrahydrofolate ligase; a 5,10-methylene-tetrahydrofolate+L-glutamate+ATP->a 5,10-methylene-tetrahydrofolate+phosphate+ADP

Members (3): OfLcomp29521_c0_seq1, OfLcomp29521_c0_seq2, OfLcomp60_c0_seq1

Name of the pathway: Glycine biosynthesis I
Plant Reactome R-OOF-1119311; GO: glycine biosynthetic process (GO:0006545)

Part of: Amino acid biosynthesis